S-adenosyl-L-methionine biosynthesis in Algoriphagus formosus

Class: Amino-acid biosynthesis. Proteins placed by automatic annotation (unreviewed entries).

Sub-pathway: S-adenosyl-L-methionine from L-methionine
Step 1 of 1: methionine adenosyltransferase (EC 2.5.1.6). Genes: metK (E1898_02750, A0A4R5VCE6)
  L-methionine + ATP + H2O = S-adenosyl-L-methionine + phosphate + diphosphate [RHEA:21080]
